2605433.3 (emmamglass/ProbioticsAndWomensHealth): Aminobenzoate degradation
Organism: Sphingobacterium phlebotomi
7 reactions and 9 genes.
The model file names no subsystems; reactions are grouped by the subsystem or pathway that their identifiers have in BiGG, VMH, KEGG or MetaCyc, so a group may be only a fragment of its pathway.
The model names genes by KEGG entries, such as vei:Veis_0353. These are probably homologs, not this organism's own genes.

- Benzamide + H2O => Benzoate + NH3 in the cytosol. Acylamide aminohydrolase (EC 3.5.1.4), encoded by vei:Veis_0353 or lagg:B0E33_10030.
- 4-Nitrophenyl phosphate + H2O <=> PNP + Phosphate in the cytosol. 4-Nitrophenylphosphatase (EC 3.1.3.1, 3.1.3.2, 3.1.3.41), encoded by psn:Pedsa_3150.
- Vanillin + H2O + NAD <=> Vanillate + NADH + 2 H+ in the cytosol. vanillin:NAD oxidoreductase (EC 1.2.1.67), encoded by phr:C6569_00880 or pstg:E8M01_18255.
- 4-Hydroxybenzoate + H+ => Phenol + CO2 in the cytosol. 4-Hydroxybenzoate Carboxy-Lyase (Phenol-Forming) (EC 4.1.1.61), encoded by spsc:E2P86_10790.
- (S)-Mandelate <=> (R)-Mandelate in the cytosol. mandelate racemase (EC 5.1.2.2), encoded by bbet:F8237_10760.
- FMN + (S)-Mandelate <=> FMNH2 + Benzoylformate in the cytosol. (S)-2-Hydroxy-2-Phenylacetate:Acceptor 2-Oxidoreductase (EC 1.1.99.31), encoded by bhm:D558_0941.
- Benzoyl phosphate + H2O => Phosphate + H+ + Benzoate in the cytosol. Benzoyl phosphate phosphohydrolase (EC 3.6.1.7), encoded by spsc:E2P86_16100.

Genes: vei:Veis_0353, lagg:B0E33_10030, psn:Pedsa_3150, phr:C6569_00880, pstg:E8M01_18255, spsc:E2P86_10790, bbet:F8237_10760, bhm:D558_0941, spsc:E2P86_16100